Path2Models BMID000000141080: Pentose and glucuronate interconversions
Organism: Picrophilus torridus (strain ATCC 700027 / DSM 9790 / JCM 10055 / NBRC 100828)
4 reactions and 5 genes.
The model assigns no subsystems; reactions are grouped by the KEGG pathway of their KEGG reaction, so a group may be only a fragment of its pathway. Arrows are two-way because the pipeline did not curate directions.

reaction | equation | compartment | EC | gene rule | PMID
D-Ribulose-5-phosphate 3-epimerase | D-xylulose 5-phosphate(2-) ⇌ D-ribulose 5-phosphate(2-) | intracellular | 5.1.3.1 | PTO0845 | -
D-mannonate hydro-lyase | H2O + 2-dehydro-3-deoxy-D-gluconate ⇌ D-mannonate | intracellular | 4.2.1.8 | PTO0148 | -
D-altronate hydro-lyase (2-dehydro-3-deoxy-D-gluconate-forming) | H2O + 2-dehydro-3-deoxy-D-gluconate ⇌ D-altronate | intracellular | 4.2.1.7 | PTO0043 or PTO0044 | -
2,5-dioxopentanoate:NADP+ 5-oxidoreductase | H2O + NADP(+) + 2,5-dioxopentanoate ⇌ 2 H(+) + 2-oxoglutarate + NADPH | intracellular | 1.2.1.-, 1.2.1.26, 1.2.1.3 | PTO0225 | -

Genes: PTO0845, PTO0148, PTO0043, PTO0044, PTO0225